# Znf451
Organism: Mus musculus (translated from human by orthology)
Identifier: Q8C0P7
Protein name: E3 SUMO-protein ligase ZNF451

Regulation collected from pathway and interaction resources:
1. Ar (Androgen receptor) regulates transcription of Znf451 [HTRIdb; PMID 20610535]
2. E2f4 (Transcription factor E2F4) regulates transcription of Znf451 [HTRIdb, JASPAR, PAZAR, DoRothEA confidence C; PMID 17531812]
3. E2f6 (Transcription factor E2F6) induces transcription of Znf451 [HOCOMOCO, HTRI, HTRIdb, JASPAR, DoRothEA confidence C; PMID 12909625]
4. Foxp3 (Forkhead box protein P3) regulates transcription of Znf451 [HTRIdb; PMID 20554955]
5. Myc (Myc proto-oncogene protein) induces transcription of Znf451 [DoRothEA-A, HTRI, HTRIdb, RegNetwork, TRED, DoRothEA confidence A; PMID 12747840]
6. Binding partners, no direction known: Creb1 [SPIKE; PMID 20936779]; Fxr2 [HPRD, SPIKE; PMID 16189514, 16713569]; Rap1gds1 [HPRD, SPIKE; PMID 16189514]; Rnf40 [HPRD, SPIKE; PMID 16189514]; Snip1 [HPRD, SPIKE; PMID 15231748]; Top2a [BioGRID, HINT; PMID 37047518, 33961781, 35271311]; Ube2i [DIP, HINT, HPRD, IntAct, Lit-BM-17, SPIKE; PMID 26524493, 18656483, 26524494, 16189514, 20936779, 21516116, 31515488, 16713569]